Phagosome - Crocuta crocuta (spotted hyena)
KEGG pathway ccru04145
Organism: Crocuta crocuta (spotted hyena) (Eukaryotes > Animals > Mammals > Carnivora)
Projected from a reference pathway through KEGG orthologs, so not all of it need apply to this organism.
Only part of this genome's gene assignments is listed here.
Class: Cellular Processes > Transport and catabolism

Phagocytosis is the process of taking in relatively large particles by a cell, and is a central mechanism in the tissue remodeling, inflammation, and defense against infectious agents. A phagosome is formed when the specific receptors on the phagocyte surface recognize ligands on the particle surface. After formation, nascent phagosomes progressively acquire digestive characteristics. This maturation of phagosomes involves regulated interaction with the other membrane organelles, including recycling endosomes, late endosomes and lysosomes. The fusion of phagosomes and lysosomes releases toxic products that kill most bacteria and degrade them into fragments. However, some bacteria have strategies to escape the bactericidal mechanisms associated with phagocytosis and survive within host phagocytes.

## Interactions and regulation (reference wiring, genes placed by orthology)
Key: -> activation, -| inhibition, => induced expression, =| repressed expression, --- binding, -+- dissociation, ..> indirect effect, -/- lost interaction, ... state change.
the complex of EEA1 + RAB5A group (RAB5A, RAB5B, RAB5C, 144237047 [RAB5C]) --- PIK3C3
the complex of DYNC1H1/DYNC1I2/DYNC1I1 + RAB7A/RAB7B + RILP --- the complex of 144238280 [TUBA] + TUBB4A group (TUBB4A, TUBB3, TUBB, TUBB2A, TUBB4B, TUBB6, TUBB1)
144238280 [TUBA] --- TUBB4A group

## Genes
PIK3C3 (144242627): phosphatidylinositol 3-kinase [K00914; EC 2.7.1.137]
PIKFYVE (144237389): 1-phosphatidylinositol-3-phosphate 5-kinase [K00921; EC 2.7.1.150]
PIK3CB (144225483): phosphatidylinositol-4,5-bisphosphate 3-kinase catalytic subunit alpha/beta/delta [K00922; EC 2.7.1.153]
PIK3CD (144231399): phosphatidylinositol-4,5-bisphosphate 3-kinase catalytic subunit alpha/beta/delta [K00922; EC 2.7.1.153]
PIK3CA (144236923): phosphatidylinositol-4,5-bisphosphate 3-kinase catalytic subunit alpha/beta/delta [K00922; EC 2.7.1.153]
144226992: alkaline phosphatase [K01077; EC 3.1.3.1]
ALPL (144241262): alkaline phosphatase [K01077; EC 3.1.3.1]
144228740: leukocyte elastase [K01327; EC 3.4.21.37]
CTSB (144244384): cathepsin B [K01363; EC 3.4.22.1]
144219504: procathepsin L-like isoform X1 [K01365; EC 3.4.22.15]
CTSS (144238760): cathepsin S [K01368; EC 3.4.22.27]
CTSK (144238761): cathepsin K [K01371; EC 3.4.22.38]
144236095: matrix metalloproteinase-8 (neutrophil collagenase) [K01402; EC 3.4.24.34]
DNM3 (144224916): dynamin 1/3 [K01528; EC 3.6.5.5]
DNM1 (144234932): dynamin 1/3 [K01528; EC 3.6.5.5]
ATP6V1H (144232244): V-type H+-transporting ATPase subunit H [K02144]
ATP6V1A (144238074): V-type H+-transporting ATPase subunit A [K02145; EC 7.1.2.2]
ATP6V0D1 (144224546): V-type H+-transporting ATPase subunit d [K02146]
ATP6V0D2 (144237589): V-type H+-transporting ATPase subunit d [K02146]
ATP6V1B1 (144233337): V-type H+-transporting ATPase subunit B [K02147]
ATP6V1B2 (144239067): V-type H+-transporting ATPase subunit B [K02147]
ATP6V1C1 (144218352): V-type H+-transporting ATPase subunit C [K02148]
ATP6V1C2 (144220741): V-type H+-transporting ATPase subunit C [K02148]
ATP6V1D (144234028): V-type H+-transporting ATPase subunit D [K02149]
ATP6V1E2 (144219320): V-type H+-transporting ATPase subunit E [K02150]
ATP6V1E1 (144227559): V-type H+-transporting ATPase subunit E [K02150]
ATP6V1F (144237069): V-type H+-transporting ATPase subunit F [K02151]
ATP6V1G2 (144228963): V-type H+-transporting ATPase subunit G [K02152]
ATP6V1G1 (144236268): V-type H+-transporting ATPase subunit G [K02152]
ATP6V1G3 (144240735): V-type H+-transporting ATPase subunit G [K02152]
ATP6V0E1 (144225986): V-type H+-transporting ATPase subunit e [K02153]
ATP6V0E2 (144243014): V-type H+-transporting ATPase subunit e [K02153]
ATP6V0A2 (144218149): V-type H+-transporting ATPase subunit a [K02154]
TCIRG1 (144233568): V-type H+-transporting ATPase subunit a [K02154]
ATP6V0A1 (144243955): V-type H+-transporting ATPase subunit a [K02154]
ATP6V0A4 (144245749): V-type H+-transporting ATPase subunit a [K02154]
ATP6V0C (144230338): V-type H+-transporting ATPase 16kDa proteolipid subunit [K02155]
PIK3R3 (144221580): phosphoinositide-3-kinase regulatory subunit alpha/beta/delta [K02649]
PIK3R1 (144239466): phosphoinositide-3-kinase regulatory subunit alpha/beta/delta [K02649]
PIK3R2 (144242202): phosphoinositide-3-kinase regulatory subunit alpha/beta/delta [K02649]
ATP6V0B (144221544): V-type H+-transporting ATPase 21kDa proteolipid subunit [K03661]
144219990: complement component 3 [K03990]
144240722: complement component (3b/4b) receptor 1 [K04011]
CD14 (144235257): monocyte differentiation antigen CD14 [K04391]
RAC1 (144227158): Ras-related C3 botulinum toxin substrate 1 [K04392]
CFTR (144224928): cystic fibrosis transmembrane conductance regulator [K05031; EC 5.6.1.6]
TLR1 (144227326): toll-like receptor 1 [K05398]
TAP1 (144223992): ATP-binding cassette, subfamily B (MDR/TAP), member 2 [K05653; EC 7.4.2.14]
TAP2 (144223994): ATP-binding cassette, subfamily B (MDR/TAP), member 3 [K05654; EC 7.4.2.14]
ACTG1 (144224458): actin beta/gamma 1 [K05692]
ACTB (144227174): actin beta/gamma 1 [K05692]
ITGB1 (144238041): integrin beta 1 [K05719]
SYK (144227658): spleen tyrosine kinase [K05855; EC 2.7.10.2]
CD36 (144218588): CD36 antigen [K06259]
ITGAM (144228496): integrin alpha M [K06461]
144228248: low affinity immunoglobulin gamma Fc receptor III [K06463]
ITGB2 (144224440): integrin beta 2 [K06464]
ITGA2 (144222013): integrin alpha 2 [K06481]
ITGA5 (144222822): integrin alpha 5 [K06484]
ITGAV (144244919): integrin alpha V [K06487]
ITGB3 (144244960): integrin beta 3 [K06493]
CD63 (144226152): CD63 antigen [K06497]
FCGR1A (144216570): high affinity immunoglobulin gamma Fc receptor I [K06498]
LAMP1 (144223313): lysosomal-associated membrane protein 1/2 [K06528]
LAMP2 (144225110): lysosomal-associated membrane protein 1/2 [K06528]
MSR1 (144238762): macrophage scavenger receptor 1 [K06558]
PLA2R1 (144229028): mannose receptor, C type [K06560]
MRC1 (144238612): mannose receptor, C type [K06560]
MRC2 (144245015): mannose receptor, C type [K06560]
CD209 (144216348): C-type lectin domain family 4 member L/M [K06563]
ITGB5 (144234345): integrin beta 5 [K06588]
144221930: immunoglobulin heavy chain [K06856]
SEC61G (144232987): protein transport protein SEC61 subunit gamma and related proteins [K07342]
144238280: tubulin alpha-1C chain-like [K07374]
TUBB4A (144220238): tubulin beta [K07375]
TUBB3 (144223415): tubulin beta [K07375]
TUBB (144224116): tubulin beta [K07375]
TUBB2A (144236406): tubulin beta [K07375]
TUBB4B (144237827): tubulin beta [K07375]
TUBB6 (144243142): tubulin beta [K07375]
TUBB1 (144243274): tubulin beta [K07375]
RAC2 (144229951): Ras-related C3 botulinum toxin substrate 2 [K07860]
RAB27A (144218436): Ras-related protein Rab-27A [K07885]
RAB27B (144242675): Ras-related protein Rab-27B [K07886]
RAB5A (144220589): Ras-related protein Rab-5A [K07887]
RAB5B (144226162): Ras-related protein Rab-5B [K07888]
144237047: Ras-related protein Rab-5C [K07889]
RAB5C (144244064): Ras-related protein Rab-5C [K07889]
RAB7A (144233821): Ras-related protein Rab-7A [K07897; EC 3.6.5.2]
RAB7B (144238289): Ras-related protein Rab-7B [K07898]
CYBA (144223390): cytochrome b-245, alpha polypeptide [K08009]
NCF2 (144230954): neutrophil cytosolic factor 2 [K08010]
144222241: calreticulin [K08057]
CALR (144232793): calreticulin [K08057]
PIK3R4 (144220570): phosphoinositide-3-kinase, regulatory subunit 4 [K08333; EC 2.7.11.1]
BECN2 (144229668): beclin [K08334]
BECN1 (144243953): beclin [K08334]
ATG12 (144216827): ubiquitin-like protein ATG12 [K08336]
ATG7 (144221148): ubiquitin-like modifier-activating enzyme ATG7 [K08337]
ATG5 (144244653): autophagy-related protein 5 [K08339]
GABARAPL1 (144216599): GABA(A) receptor-associated protein [K08341]
GABARAP (144217306): GABA(A) receptor-associated protein [K08341]
GABARAPL2 (144223338): GABA(A) receptor-associated protein [K08341]
ATG4B (144226711): cysteine protease ATG4 [K08342; EC 3.4.22.-]
ATG4D (144234643): cysteine protease ATG4 [K08342; EC 3.4.22.-]
ATG4C (144234796): cysteine protease ATG4 [K08342; EC 3.4.22.-]
ATG4A (144239601): cysteine protease ATG4 [K08342; EC 3.4.22.-]
ATG3 (144238069): ubiquitin-like-conjugating enzyme ATG3 [K08343]
STX7 (144241403): syntaxin 7 [K08488]
STX18 (144220338): syntaxin 18 [K08492]
SNAP23 (144231930): synaptosomal-associated protein 23 [K08508]
VAMP7 (144237538): vesicle-associated membrane protein 7 [K08515]
144240460: vesicle-associated membrane protein 7 [K08515]
SEC22B (144234318): vesicle transport protein SEC22 [K08517]
OLR1 (144216592): oxidised low-density lipoprotein receptor 1 [K08763]
SEC61B (144225017): protein transport protein SEC61 subunit beta [K09481]
144217011: pulmonary surfactant-associated protein A [K10067]
SFTPD (144217016): pulmonary surfactant-associated protein D [K10068]
CLEC7A (144216590): C-type lectin domain family 7 member A [K10074]
FCN2 (144240335): ficolin [K10104]
FCN3 (144241339): ficolin [K10104]
144237253: toll-like receptor 2 [K10159]
TLR6 (144227325): toll-like receptor 6 [K10169]
DYNC1H1 (144241887): dynein cytoplasmic 1 heavy chain [K10413]
DYNC1I2 (144220792): dynein cytoplasmic 1 intermediate chain [K10415]
DYNC1I1 (144232521): dynein cytoplasmic 1 intermediate chain [K10415]
DYNC2LI1 (144219357): dynein cytoplasmic 2 light intermediate chain [K10417]
DYNLL2 (144230558): dynein light chain LC8-type [K10418]
DYNLL1 (144233179): dynein light chain LC8-type [K10418]
DYNLRB2 (144223462): dynein light chain roadblock-type [K10419]
DYNLRB1 (144235723): dynein light chain roadblock-type [K10419]
DYNLT1 (144224227): dynein light chain Tctex-type 1/3 [K10420]
DYNLT3 (144232299): dynein light chain Tctex-type 1/3 [K10420]
DCTN2 (144226215): dynactin 2 [K10424]
DCTN3 (144229796): dynactin 3 [K10425]
DCTN4 (144235453): dynactin 4 [K10426]
DCTN5 (144228599): dynactin 5 [K10427]
DCTN6 (144238937): dynactin 6 [K10428]
MAP1LC3B (144223385): microtubule-associated protein 1 light chain [K10435]
MAP1LC3A (144235722): microtubule-associated protein 1 light chain [K10435]
SEC61A2 (144226986): protein transport protein SEC61 subunit alpha [K10956]
SEC61A1 (144233827): protein transport protein SEC61 subunit alpha [K10956]
ANPEP (144240106): aminopeptidase N [K11140; EC 3.4.11.2]
HGS (144225306): hepatocyte growth factor-regulated tyrosine kinase substrate [K12182]
EEA1 (144238395): early endosome antigen 1 [K12478]
NOS1 (144233198): nitric-oxide synthase, brain [K13240; EC 1.14.13.39]
STX4 (144228506): syntaxin 4 [K13502]
VAMP2 (144217195): vesicle-associated membrane protein 2 [K13504]
STX12 (144241195): syntaxin 12/13 [K13813]
CORO1A (144228565): coronin-1A [K13882]
RILP (144219580): Rab-interacting lysosomal protein [K13883]
MARCO (144244327): macrophage receptor with collagenous structure [K13884]
SCARB1 (144218165): scavenger receptor class B, member 1 [K13885]
ACTR1A (144218456): centractin [K16575]
ACTR1B (144219276): centractin [K16575]
ACTR10 (144235152): actin-related protein 10 [K16576]
THBS1 (144231986): thrombospondin 1 [K16857]
LTF (144242255): lactotransferrin [K17283; EC 3.4.21.-]
ATG16L1 (144226376): autophagy-related protein 16-1 [K17890]
RUBCN (144234356): run domain Beclin-1 interacting and cysteine-rich containing protein [K19330]
RABGEF1 (144242853): Rab5 GDP/GTP exchange factor [K20131]
OSBPL2 (144225610): oxysterol-binding protein-related protein 1/2 [K20174]
OSBPL1A (144243046): oxysterol-binding protein-related protein 1/2 [K20174]
VPS11 (144242187): vacuolar protein sorting-associated protein 11 [K20179]
VPS16 (144233901): vacuolar protein sorting-associated protein 16 [K20180]
VPS18 (144231961): vacuolar protein sorting-associated protein 18 [K20181]
VPS33A (144218143): vacuolar protein sorting-associated protein 33A [K20182]
VPS39 (144231934): Vam6/Vps39-like protein vacuolar protein sorting-associated protein 39 [K20183]
VPS41 (144245787): vacuolar protein sorting-associated protein 41 [K20184]
MON1B (144223343): vacuolar fusion protein MON1 [K20195]
MON1A (144242386): vacuolar fusion protein MON1 [K20195]
ATG16L2 (144230003): autophagy-related protein 16-2 [K20868]
UVRAG (144241719): UV radiation resistance-associated gene protein [K21249]
CYBB (144232356): NADPH oxidase 2 [K21421; EC 1.-.-.-]
HVCN1 (144218135): voltage-gated hydrogen channel 1 [K22644]
DNM2 (144234640): dynamin 2 [K23484; EC 3.6.5.5]
BPI (144243714): bactericidal permeability-increasing protein [K25374]
TIMD4 (144245366): T-cell immunoglobulin and mucin domain-containing protein 4 [K26936]
CCZ1 (144227231): vacuolar fusion protein CCZ1, animal type [K27045]
GAPVD1 (144234886): GTPase-activating protein and VPS9 domain-containing protein 1 [K27566]
